Lysine biosynthesis in Candidatus Melainabacteria bacterium MEL.A1

Genome GCA_001765415.1 (Other_Bacteria); 7 of 12 orthologous groups present.

- MetL1, Aspartate kinase (COG0527; EC 2.7.2.4): BHV42_04035 (AOR38420.1, 422 aa)
- Asd, Aspartate-semialdehyde dehydrogenase (COG0136; EC 1.2.1.11): BHV42_06495 (AOR38882.1, 338 aa)
- DapA, 4-hydroxy-tetrahydrodipicolinate synthase (COG0329; EC 4.3.3.7): BHV42_02880 (AOR38203.1, 300 aa)
- DapB, 4-hydroxy-tetrahydrodipicolinate reductase (COG0289; EC 1.17.1.8): BHV42_06500 (AOR38883.1, 249 aa)
- DapF, Diaminopimelate epimerase (COG0253; EC 5.1.1.7): BHV42_06255 (AOR38838.1, 282 aa)
- LysA, Diaminopimelate decarboxylase (COG0019; EC 4.1.1.20): BHV42_08950 (AOR39340.1, 443 aa)
- LysX, LysW-2-aminoadipate ligase (COG0189; EC 6.3.2.43): BHV42_00760 (AOR37809.1, 319 aa)
Not found in this genome: DapD (COG2171), AbgB (COG1473), ARO8 (COG1167), Lys2b (COG3320), Saccharopine reductase (COG1748)
